Alpha-ribazole biosynthesis in Streptosporangium canum

Class: Nucleoside biosynthesis. Proteins placed by automatic annotation (unreviewed entries).

Sub-pathway: alpha-ribazole from 5,6-dimethylbenzimidazole
Step 1 of 2: nicotinate-nucleotide--dimethylbenzimidazole phosphoribosyltransferase (EC 2.4.2.21). Genes: cobT (SAMN05216275_11766, A0A1I3WSX8)
  5,6-dimethylbenzimidazole + nicotinate beta-D-ribonucleotide = alpha-ribazole 5'-phosphate + nicotinate + H(+) [RHEA:11196]
